A KEGG organism pathway
Organism: Shewanella bicestrii (Prokaryotes > Bacteria > other Gammaproteobacteria > Shewanella)
The steps and any description are KEGG's general ones. This genome's genes are matched to them by orthology.

Genes
- recJ (CF168_04145): single-stranded-DNA-specific exonuclease RecJ [K07462; EC 3.1.-.-]
- CF168_02835: single-stranded DNA-binding protein [K03111]
- CF168_21100: single-stranded DNA-binding protein [K03111]
- CF168_00060: DNA replication/repair protein RecF [K03629]
- recO (CF168_05730): DNA repair protein RecO [K03584]
- CF168_08695: recombination protein RecR [K06187]
- recA (CF168_15070): DNA recombination/repair protein RecA [K03553]
- CF168_20730: DNA polymerase I [K02335; EC 2.7.7.7]
- CF168_10920: Holliday junction branch migration protein RuvA [K03550]
- CF168_10915: Holliday junction branch migration DNA helicase RuvB [K03551; EC 5.6.2.4]
- CF168_10925: crossover junction endodeoxyribonuclease RuvC [K01159; EC 3.1.21.10]
- CF168_19115: ATP-dependent DNA helicase RecG [K03655; EC 5.6.2.4]
- recB (CF168_09580): exodeoxyribonuclease V subunit beta [K03582; EC 3.1.11.5]
- recC (CF168_09585): exodeoxyribonuclease V subunit gamma [K03583; EC 3.1.11.5]
- recD (CF168_09575): exodeoxyribonuclease V subunit alpha [K03581; EC 3.1.11.5]
- CF168_06900: DNA polymerase III subunit alpha [K02337; EC 2.7.7.7]
- CF168_00055: DNA polymerase III subunit beta [K02338; EC 2.7.7.7]
- CF168_08685: DNA polymerase III subunit gamma/tau [K02343; EC 2.7.7.7]
- holA (CF168_15790): DNA polymerase III subunit delta [K02340; EC 2.7.7.7]
- holB (CF168_11885): DNA polymerase III subunit delta' [K02341; EC 2.7.7.7]
- CF168_09170: DNA polymerase III subunit epsilon [K02342; EC 2.7.7.7]
- CF168_09560: DNA polymerase III subunit epsilon [K02342; EC 2.7.7.7]
- CF168_12880: DNA polymerase III subunit epsilon [K02342; EC 2.7.7.7]
- CF168_21690: DNA polymerase III subunit epsilon [K02342; EC 2.7.7.7]
- CF168_15000: DNA polymerase III subunit chi [K02339; EC 2.7.7.7]
- CF168_02435: primosomal protein N' [K04066; EC 5.6.2.4]
- priB (CF168_17280): primosomal replication protein N [K02686]
- CF168_07735: prepilin peptidase [K04067]

This pathway is Homologous recombination - Shewanella bicestrii.
KEGG pathway sbj03440
Class: Genetic Information Processing > Replication and repair

Homologous recombination (HR) is essential for the accurate repair of DNA double-strand breaks (DSBs), potentially lethal lesions. HR takes place in the late S-G2 phase of the cell cycle and involves the generation of a single-stranded region of DNA, followed by strand invasion, formation of a Holliday junction, DNA synthesis using the intact strand as a template, branch migration and resolution. It is investigated that RecA/Rad51 family proteins play a central role. The breast cancer susceptibility protein Brca2 and the RecQ helicase BLM (Bloom syndrome mutated) are tumor suppressors that maintain genome integrity, at least in part, through HR.
